Arginine and proline metabolism - Caenorhabditis briggsae (nematode)
KEGG pathway cbr00330
Organism: Caenorhabditis briggsae (nematode) (Eukaryotes > Animals > other Ecdysozoa > Nematodes)
Derived from the reference map by orthology, which does not show that the pathway is active here.
Class: Metabolism > Amino acid metabolism

Proline metabolism (module M00972, complete in this genome)
1. L-Ornithine <=> L-Glutamate 5-semialdehyde. L-Ornithine + 2-Oxoglutarate <=> L-Glutamate 5-semialdehyde + L-Glutamate (R00667, EC 2.6.1.13). Catalysed by ornithine--oxo-acid transaminase: CBG_09115.
2. L-Glutamate 5-semialdehyde <=> (S)-1-Pyrroline-5-carboxylate. L-Glutamate 5-semialdehyde <=> (S)-1-Pyrroline-5-carboxylate + H2O (R03314). Non-enzymatic.
3. (S)-1-Pyrroline-5-carboxylate <=> L-Proline. L-Proline + NAD+ <=> (S)-1-Pyrroline-5-carboxylate + NADH + H+ (R01248, EC 1.5.1.2). Catalysed by pyrroline-5-carboxylate reductase: CBG_05881, CBG_16221. Alternatively: L-Proline + NADP+ <=> (S)-1-Pyrroline-5-carboxylate + NADPH + H+ (R01251, EC 1.5.1.2). Catalysed by pyrroline-5-carboxylate reductase: CBG_05881, CBG_16221.
4. L-Proline => (S)-1-Pyrroline-5-carboxylate. L-Proline + Quinone <=> (S)-1-Pyrroline-5-carboxylate + Hydroquinone (R01253, EC 1.5.5.2). Catalysed by proline dehydrogenase: CBG_22398.

Proline biosynthesis, glutamate => proline (module M00015, complete in this genome)
1. L-Glutamate => L-Glutamyl 5-phosphate. ATP + L-Glutamate <=> ADP + L-Glutamyl 5-phosphate (R00239, EC 2.7.2.11). Catalysed by delta-1-pyrroline-5-carboxylate synthetase: Cbr-alh-13 (CBG_00074).
2. L-Glutamyl 5-phosphate => L-Glutamate 5-semialdehyde. L-Glutamate 5-semialdehyde + Orthophosphate + NADP+ <=> L-Glutamyl 5-phosphate + NADPH + H+ (R03313, EC 1.2.1.41). Catalysed by delta-1-pyrroline-5-carboxylate synthetase: Cbr-alh-13.
3. L-Glutamate 5-semialdehyde <=> (S)-1-Pyrroline-5-carboxylate. L-Glutamate 5-semialdehyde <=> (S)-1-Pyrroline-5-carboxylate + H2O (R03314). Non-enzymatic.
4. (S)-1-Pyrroline-5-carboxylate <=> L-Proline. Reaction R01251 (CBG_05881, CBG_16221), as in step 3 of module M00972.

Polyamine biosynthesis, arginine => ornithine => putrescine (module M00134, complete in this genome)
1. L-Arginine => L-Ornithine. L-Arginine + 2 H2O <=> L-Ornithine + CO2 + 2 Ammonia (R13308, EC 3.5.3.27). Catalysed by arginine dihydrolase: CBG_01062, CBG_06177, CBG_14718.
2. L-Ornithine => Putrescine. L-Ornithine <=> Putrescine + CO2 (R00670, EC 4.1.1.17). Catalysed by ornithine decarboxylase: CBG_12014, Cbr-odc-1 (CBG_19040).

Polyamine biosynthesis, arginine => agmatine => putrescine => spermidine (module M00133, partly present)
1. L-Arginine => Agmatine. Reaction R00566. No gene is listed for this step.
2. Agmatine => Putrescine. Reaction R01157. No gene is listed for this step.
3. New starting compound: S-Adenosyl-L-methionine => S-Adenosylmethioninamine. S-Adenosyl-L-methionine + H+ <=> S-Adenosylmethioninamine + CO2 (R00178, EC 4.1.1.50). Catalysed by S-adenosylmethionine decarboxylase: Cbr-smd-1 (CBG_18863).
4. S-Adenosylmethioninamine + Putrescine => Spermidine. S-Adenosylmethioninamine + Putrescine <=> 5'-Methylthioadenosine + Spermidine (R01920, EC 2.5.1.16). Catalysed by spermidine synthase: Cbr-spds-1 (CBG_07888).

Further reactions
  N4-Acetylaminobutanal => 4-Acetamidobutanoate. N4-Acetylaminobutanal + NAD+ + H2O <=> 4-Acetamidobutanoate + NADH + H+ (R05050, EC 1.2.1.3). Catalysed by aldehyde dehydrogenase (NAD+): Cbr-alh-4 (CBG_18932), Cbr-alh-1 (CBG_23008); aldehyde dehydrogenase family 9 member A1: Cbr-alh-12 (CBG_09190), Cbr-alh-11 (CBG_15207); aldehyde dehydrogenase family 7 member A1: Cbr-alh-9 (CBG_09070).
  L-Glutamate 5-semialdehyde => L-Glutamate. L-Glutamate 5-semialdehyde + NADP+ + H2O <=> L-Glutamate + NADPH + H+ (R13148, EC 1.2.1.88). Catalysed by 1-pyrroline-5-carboxylate dehydrogenase: Cbr-alh-6 (CBG_07110).
  L-Arginine => L-Arginine phosphate. ATP + L-Arginine <=> ADP + L-Arginine phosphate (R00554, EC 2.7.3.3). Catalysed by arginine kinase: CBG_04174, CBG_04232, CBG_11000.
  4-Aminobutyraldehyde => 4-Aminobutanoate. 4-Aminobutyraldehyde + NADP+ + H2O <=> 4-Aminobutanoate + NADPH + H+ (R01986, EC 1.2.1.3). Catalysed by aldehyde dehydrogenase (NAD+): Cbr-alh-4, Cbr-alh-1; aldehyde dehydrogenase family 9 member A1: Cbr-alh-12, Cbr-alh-11; aldehyde dehydrogenase family 7 member A1: Cbr-alh-9.
  4-Aminobutyraldehyde => 4-Aminobutanoate. 4-Aminobutyraldehyde + NAD+ + H2O <=> 4-Aminobutanoate + NADH + H+ (R02549, EC 1.2.1.3). Catalysed by aldehyde dehydrogenase (NAD+): Cbr-alh-4, Cbr-alh-1; aldehyde dehydrogenase family 9 member A1: Cbr-alh-12, Cbr-alh-11; aldehyde dehydrogenase family 7 member A1: Cbr-alh-9.
  L-Glutamate 5-semialdehyde => L-Glutamate. L-Glutamate 5-semialdehyde + NAD+ + H2O <=> L-Glutamate + NADH + H+ (R00245, EC 1.2.1.88). Catalysed by 1-pyrroline-5-carboxylate dehydrogenase: Cbr-alh-6.
  (S)-1-Pyrroline-5-carboxylate => L-Glutamate. (S)-1-Pyrroline-5-carboxylate + NAD+ + 2 H2O <=> L-Glutamate + NADH + H+ (R00707, EC 1.2.1.88). Catalysed by 1-pyrroline-5-carboxylate dehydrogenase: Cbr-alh-6.
  L-Proline => Hydroxyproline. L-Proline + 2-Oxoglutarate + Oxygen <=> Hydroxyproline + Succinate + CO2 (R01252, EC 1.14.11.2). Catalysed by prolyl 4-hydroxylase: Cbr-phy-2 (CBG_06252), Cbr-dpy-18 (CBG_13195).
  L-1-Pyrroline-3-hydroxy-5-carboxylate => Hydroxyproline. Hydroxyproline + NAD+ <=> L-1-Pyrroline-3-hydroxy-5-carboxylate + NADH + H+ (R03291, EC 1.5.1.2). Catalysed by pyrroline-5-carboxylate reductase: CBG_05881, CBG_16221.
  L-1-Pyrroline-3-hydroxy-5-carboxylate => Hydroxyproline. Hydroxyproline + NADP+ <=> L-1-Pyrroline-3-hydroxy-5-carboxylate + NADPH + H+ (R03293, EC 1.5.1.2). Catalysed by pyrroline-5-carboxylate reductase: CBG_05881, CBG_16221.
  L-4-Hydroxyglutamate semialdehyde => L-erythro-4-Hydroxyglutamate. L-erythro-4-Hydroxyglutamate + NADH + H+ <=> L-4-Hydroxyglutamate semialdehyde + NAD+ + H2O (R05051, EC 1.2.1.88). Catalysed by 1-pyrroline-5-carboxylate dehydrogenase: Cbr-alh-6.
  L-erythro-4-Hydroxyglutamate => (4R)-4-Hydroxy-2-oxoglutarate. L-erythro-4-Hydroxyglutamate + 2-Oxoglutarate <=> (4R)-4-Hydroxy-2-oxoglutarate + L-Glutamate (R05052, EC 2.6.1.1). Catalysed by aspartate aminotransferase, cytoplasmic: Cbr-got-1.3 (CBG_16247), Cbr-got-1.2 (CBG_16248); aspartate aminotransferase, mitochondrial: Cbr-got-2.2 (CBG_05011), Cbr-got-2.1 (CBG_22238).
  L-1-Pyrroline-3-hydroxy-5-carboxylate => L-erythro-4-Hydroxyglutamate. L-1-Pyrroline-3-hydroxy-5-carboxylate + NAD+ + 2 H2O <=> L-erythro-4-Hydroxyglutamate + NADH + H+ (R04444, EC 1.2.1.88). Catalysed by 1-pyrroline-5-carboxylate dehydrogenase: Cbr-alh-6.
  L-1-Pyrroline-3-hydroxy-5-carboxylate => L-erythro-4-Hydroxyglutamate. L-1-Pyrroline-3-hydroxy-5-carboxylate + NADP+ + 2 H2O <=> L-erythro-4-Hydroxyglutamate + NADPH + H+ (R04445, EC 1.2.1.88). Catalysed by 1-pyrroline-5-carboxylate dehydrogenase: Cbr-alh-6.
  D-Proline => 1-Pyrroline-2-carboxylate. D-Proline + Oxygen <=> 1-Pyrroline-2-carboxylate + Hydrogen peroxide (R02894, EC 1.4.3.3). Catalysed by D-amino-acid oxidase: Cbr-daao-1 (CBG_13882).

Modules complete in this genome
  Polyamine biosynthesis, arginine => ornithine => putrescine (M00134)
  Proline biosynthesis, glutamate => proline (M00015)
  Proline degradation, proline => glutamate (M00970)
  Proline metabolism (M00972)
